Organism: Grimontia marina. Proteins placed by automatic annotation (unreviewed entries).

Member: D-alanine--D-alanine ligase (EC 6.3.2.4). Genes: ddlA (GMA8713_01648, A0A128F2A4)
  2 D-alanine + ATP = D-alanyl-D-alanine + ADP + phosphate + H(+) [RHEA:11224]
Member: UDP-N-acetylmuramate dehydrogenase (EC 1.3.1.98). Genes: murB (GMA8713_02617, A0A128FA09)
  UDP-N-acetyl-alpha-D-muramate + NADP(+) = UDP-N-acetyl-3-O-(1-carboxyvinyl)-alpha-D-glucosamine + NADPH + H(+) [RHEA:12248]
Member: glutamate racemase (EC 5.1.1.3). Genes: murI (GMA8713_02046, A0A128F686)
  L-glutamate = D-glutamate [RHEA:12813]
Member: UDP-N-acetylmuramoyl-L-alanine--D-glutamate ligase (EC 6.3.2.9). Genes: murD (GMA8713_00506, A0A128EUI1)
  UDP-N-acetyl-alpha-D-muramoyl-L-alanine + D-glutamate + ATP = UDP-N-acetyl-alpha-D-muramoyl-L-alanyl-D-glutamate + ADP + phosphate + H(+) [RHEA:16429]
Member: UDP-N-acetylglucosamine 1-carboxyvinyltransferase (EC 2.5.1.7). Genes: murA (GMA8713_00531, A0A128EUT5)
  phosphoenolpyruvate + UDP-N-acetyl-alpha-D-glucosamine = UDP-N-acetyl-3-O-(1-carboxyvinyl)-alpha-D-glucosamine + phosphate [RHEA:18681]
Member: UDP-N-acetylmuramate--L-alanine ligase (EC 6.3.2.8). Genes: murC (GMA8713_00503, A0A128EVN5)
  UDP-N-acetyl-alpha-D-muramate + L-alanine + ATP = UDP-N-acetyl-alpha-D-muramoyl-L-alanine + ADP + phosphate + H(+) [RHEA:23372]
Member: UDP-N-acetylmuramoyl-L-alanyl-D-glutamate--2,6-diaminopimelate ligase (EC 6.3.2.13). Genes: murE_1 (GMA8713_00509, A0A128EVQ6)
  UDP-N-acetyl-alpha-D-muramoyl-L-alanyl-D-glutamate + meso-2,6-diaminopimelate + ATP = UDP-N-acetyl-alpha-D-muramoyl-L-alanyl-gamma-D-glutamyl-meso-2,6-diaminopimelate + ADP + phosphate + H(+) [RHEA:23676]
Member: peptidoglycan glycosyltransferase (EC 2.4.99.28). Genes: mrcB (GMA8713_00456, A0A128EU55), ftsW (GMA8713_00505, A0A128EUK2), mrcA (GMA8713_01327, A0A128F0N2), mrdB_1 (GMA8713_01609, A0A128F2P5), mrdB_2 (GMA8713_03601, A0A128FFK4)
  [GlcNAc-(1->4)-Mur2Ac(oyl-L-Ala-gamma-D-Glu-L-Lys-D-Ala-D-Ala)](n)-di-trans,octa-cis-undecaprenyl diphosphate + beta-D-GlcNAc-(1->4)-Mur2Ac(oyl-L-Ala-gamma-D-Glu-L-Lys-D-Ala-D-Ala)-di-trans,octa-cis-undecaprenyl diphosphate = [GlcNAc-(1->4)-Mur2Ac(oyl-L-Ala-gamma-D-Glu-L-Lys-D-Ala-D-Ala)](n+1)-di-trans,octa-cis-undecaprenyl diphosphate + di-trans,octa-cis-undecaprenyl diphosphate + H(+) [RHEA:23708]
Member: UDP-N-acetylmuramoyl-tripeptide--D-alanyl-D-alanine ligase (EC 6.3.2.10). Genes: murF (GMA8713_00508, A0A128EW85)
  D-alanyl-D-alanine + UDP-N-acetyl-alpha-D-muramoyl-L-alanyl-gamma-D-glutamyl-meso-2,6-diaminopimelate + ATP = UDP-N-acetyl-alpha-D-muramoyl-L-alanyl-gamma-D-glutamyl-meso-2,6-diaminopimeloyl-D-alanyl-D-alanine + ADP + phosphate + H(+) [RHEA:28374]
Member: phospho-N-acetylmuramoyl-pentapeptide-transferase (EC 2.7.8.13). Genes: mraY (GMA8713_00507, A0A128EUM8)
  UDP-N-acetyl-alpha-D-muramoyl-L-alanyl-gamma-D-glutamyl-meso-2,6-diaminopimeloyl-D-alanyl-D-alanine + di-trans,octa-cis-undecaprenyl phosphate = di-trans,octa-cis-undecaprenyl diphospho-N-acetyl-alpha-D-muramoyl-L-alanyl-D-glutamyl-meso-2,6-diaminopimeloyl-D-alanyl-D-alanine + UMP [RHEA:28386]
Member: undecaprenyldiphospho-muramoylpentapeptide beta-N-acetylglucosaminyltransferase (EC 2.4.1.227). Genes: murG (GMA8713_00504, A0A128EVR7)
  di-trans,octa-cis-undecaprenyl diphospho-N-acetyl-alpha-D-muramoyl-L-alanyl-D-glutamyl-meso-2,6-diaminopimeloyl-D-alanyl-D-alanine + UDP-N-acetyl-alpha-D-glucosamine = di-trans,octa-cis-undecaprenyl diphospho-[N-acetyl-alpha-D-glucosaminyl-(1->4)]-N-acetyl-alpha-D-muramoyl-L-alanyl-D-glutamyl-meso-2,6-diaminopimeloyl-D-alanyl-D-alanine + UDP + H(+) [RHEA:31227]
Other members. Genes: ftsI (GMA8713_00510, A0A128EUP0), murJ (GMA8713_00822, A0A128EYF4), ycfS (GMA8713_01716, A0A128F2T6), GMA8713_02089 (A0A128F5N9), GMA8713_03158 (A0A128FCV3), dacA (GMA8713_03603, A0A128FGA0), spoVD (GMA8713_03600, A0A128FH09)

Pathway: peptidoglycan biosynthesis (cell wall biogenesis) in Grimontia marina.
